A KEGG organism pathway
Organism: Tsukamurella sp. PLM1 (Prokaryotes > Bacteria > Actinomycetota > Tsukamurella)
The steps and any description are KEGG's general ones. This genome's genes are matched to them by orthology.

[Reaction sequence 1 (genes listed for only part of it)]
Step 1: L-Histidine => Urocanate. L-Histidine <=> Urocanate + Ammonia (R01168, EC 4.3.1.3). Catalysed by histidine ammonia-lyase: hutH (MTP03_33840).
Step 2: Urocanate => 4-Imidazolone-5-propanoate. 4-Imidazolone-5-propanoate <=> Urocanate + H2O (R02914, EC 4.2.1.49). Catalysed by urocanate hydratase: MTP03_33890.
Step 3: 4-Imidazolone-5-propanoate => N-Formimino-L-glutamate. 4-Imidazolone-5-propanoate + H2O <=> N-Formimino-L-glutamate (R02288, EC 3.5.2.7). Catalysed by imidazolonepropionase: MTP03_33880.
Step 4: N-Formimino-L-glutamate => N-Formyl-L-glutamate. Reaction R02286. No gene is listed for this step.
Step 5: N-Formyl-L-glutamate => L-Glutamate. Reaction R00525. No gene is listed for this step.
Alternative to steps 4-5: N-Formimino-L-glutamate => L-Glutamate. N-Formimino-L-glutamate + H2O <=> L-Glutamate + Formamide (R02285, EC 3.5.3.8). Catalysed by formiminoglutamase: MTP03_33850.

[Reaction sequence 2 (genes listed for only part of it)]
Step 1: 5-Phospho-alpha-D-ribose 1-diphosphate <=> 1-(5-Phospho-D-ribosyl)-ATP. 1-(5-Phospho-D-ribosyl)-ATP + Diphosphate <=> ATP + 5-Phospho-alpha-D-ribose 1-diphosphate (R01071, EC 2.4.2.17). Catalysed by ATP phosphoribosyltransferase: hisG (MTP03_24380).
Step 2: 1-(5-Phospho-D-ribosyl)-ATP => Phosphoribosyl-AMP. 1-(5-Phospho-D-ribosyl)-ATP + H2O <=> Phosphoribosyl-AMP + Diphosphate (R04035, EC 3.6.1.31). Catalysed by phosphoribosyl-ATP pyrophosphohydrolase: hisE (MTP03_24370).
Step 3: Phosphoribosyl-AMP => 5-(5-Phospho-D-ribosylaminoformimino)-1-(5-phosphoribosyl)-imidazole-4-carboxamide. Phosphoribosyl-AMP + H2O <=> 5-(5-Phospho-D-ribosylaminoformimino)-1-(5-phosphoribosyl)-imidazole-4-carboxamide (R04037, EC 3.5.4.19). Catalysed by phosphoribosyl-AMP cyclohydrolase: hisI (MTP03_22770).
Step 4: 5-(5-Phospho-D-ribosylaminoformimino)-1-(5-phosphoribosyl)-imidazole-4-carboxamide <=> N-(5'-Phospho-D-1'-ribulosylformimino)-5-amino-1-(5''-phospho-D-ribosyl)-4-imidazolecarboxamide (R04640, EC 5.3.1.16). Catalysed by phosphoribosyl isomerase A: priA (MTP03_22730).
Step 5: N-(5'-Phospho-D-1'-ribulosylformimino)-5-amino-1-(5''-phospho-D-ribosyl)-4-imidazolecarboxamide => D-erythro-1-(Imidazol-4-yl)glycerol 3-phosphate. N-(5'-Phospho-D-1'-ribulosylformimino)-5-amino-1-(5''-phospho-D-ribosyl)-4-imidazolecarboxamide + L-Glutamine <=> D-erythro-1-(Imidazol-4-yl)glycerol 3-phosphate + 1-(5'-Phosphoribosyl)-5-amino-4-imidazolecarboxamide + L-Glutamate (R04558, EC 4.3.2.10). Catalysed by imidazole glycerol-phosphate synthase subunit HisF: MTP03_22750; imidazole glycerol-phosphate synthase subunit HisH: hisH (MTP03_22710).
Step 6: D-erythro-1-(Imidazol-4-yl)glycerol 3-phosphate => 3-(Imidazol-4-yl)-2-oxopropyl phosphate. Reaction R03457. No gene is listed for this step.
Step 7: 3-(Imidazol-4-yl)-2-oxopropyl phosphate <=> L-Histidinol phosphate. L-Histidinol phosphate + 2-Oxoglutarate <=> 3-(Imidazol-4-yl)-2-oxopropyl phosphate + L-Glutamate (R03243, EC 2.6.1.9). Catalysed by histidinol-phosphate aminotransferase: pat (MTP03_45780), MTP03_22530, MTP03_22540.
Step 8: L-Histidinol phosphate => L-Histidinol. L-Histidinol phosphate + H2O <=> L-Histidinol + Orthophosphate (R03013, EC 3.1.3.15). Catalysed by histidinol-phosphatase: hisN (MTP03_35250).
Step 9: L-Histidinol => L-Histidinal. Reaction R03012. No gene is listed for this step.
Step 10: L-Histidinal => L-Histidine. Reaction R01163. No gene is listed for this step.

[Further reactions]
Imidazole-4-acetaldehyde => Imidazole-4-acetate. Imidazole-4-acetaldehyde + NAD+ + H2O <=> Imidazole-4-acetate + NADH + H+ (R04065, EC 1.2.1.3). Catalysed by aldehyde dehydrogenase (NAD+): MTP03_41680, MTP03_07050, MTP03_07180, MTP03_14530, MTP03_14610.
N-Methylhistamine => Methylimidazole acetaldehyde. N-Methylhistamine + H2O + Oxygen <=> Methylimidazole acetaldehyde + Ammonia + Hydrogen peroxide (R04674, EC 1.4.3.4). Catalysed by monoamine oxidase: MTP03_00880, MTP03_00890.
Methylimidazole acetaldehyde => Methylimidazoleacetic acid. Methylimidazole acetaldehyde + NAD+ + H2O <=> Methylimidazoleacetic acid + NADH + H+ (R04996, EC 1.2.1.5). Catalysed by aldehyde dehydrogenase (NAD(P)+): MTP03_40950.

This pathway is Histidine metabolism - Tsukamurella sp. PLM1.
KEGG pathway tsd00340
Class: Metabolism > Amino acid metabolism

[Modules complete in this genome]
Histidine degradation, histidine => N-formiminoglutamate => glutamate (M00045)
